Organism: Maudiozyma barnettii. Proteins placed by automatic annotation (unreviewed entries).

Sub-pathway: dehydro-D-arabinono-1,4-lactone from D-arabinose
Step 2 of 2: D-arabinono-1,4-lactone oxidase (EC 1.1.3.37). Genes: KABA2_02S00374 (A0A8H2VC86)
  D-arabinono-1,4-lactone + O2 = dehydro-D-arabinono-1,4-lactone + H2O2 + H(+) [RHEA:23756]

Pathway: D-erythroascorbate biosynthesis (cofactor biosynthesis) in Maudiozyma barnettii.
